Organism: Acinetobacter shaoyimingii. Proteins placed by automatic annotation (unreviewed entries).

Member: chorismate lyase (EC 4.1.3.40). Genes: ubiC (G8E00_11440, A0A6G8RXE5)
  chorismate = 4-hydroxybenzoate + pyruvate [RHEA:16505]
Member: 4-hydroxybenzoate polyprenyltransferase (EC 2.5.1.39). Genes: ubiA (G8E00_11435, A0A6G8RX63)
  all-trans-octaprenyl diphosphate + 4-hydroxybenzoate = 4-hydroxy-3-(all-trans-octaprenyl)benzoate + diphosphate [RHEA:27782]
Member: 2-methoxy-6-polyprenyl-1,4-benzoquinol methylase (EC 2.1.1.201); demethylmenaquinone methyltransferase (EC 2.1.1.163). Genes: ubiE (G8E00_01690, A0A6G8RS51)
  a 2-methoxy-6-(all-trans-polyprenyl)benzene-1,4-diol + S-adenosyl-L-methionine = a 5-methoxy-2-methyl-3-(all-trans-polyprenyl)benzene-1,4-diol + S-adenosyl-L-homocysteine + H(+) [RHEA:28286]
  a 2-demethylmenaquinol + S-adenosyl-L-methionine = a menaquinol + S-adenosyl-L-homocysteine + H(+) [RHEA:42640]
Member: 3-demethylubiquinol 3-O-methyltransferase (EC 2.1.1.64); 2-polyprenyl-6-hydroxyphenol methylase (EC 2.1.1.222). Genes: ubiG (G8E00_00405, A0A6G8RRL4)
  a 3-demethylubiquinol + S-adenosyl-L-methionine = a ubiquinol + S-adenosyl-L-homocysteine + H(+) [RHEA:44380]
  a 3-(all-trans-polyprenyl)benzene-1,2-diol + S-adenosyl-L-methionine = a 2-methoxy-6-(all-trans-polyprenyl)phenol + S-adenosyl-L-homocysteine + H(+) [RHEA:31411]
Member: 3-demethoxyubiquinol 3-hydroxylase (EC 1.14.99.60). Genes: coq7 (G8E00_09745, A0A6G8RW99)
  a 5-methoxy-2-methyl-3-(all-trans-polyprenyl)benzene-1,4-diol + AH2 + O2 = a 3-demethylubiquinol + A + H2O [RHEA:50908]
Other members. Genes: G8E00_10960 (A0A6G8RWW8), G8E00_10955 (A0A6G8RX35)

Pathway: ubiquinone biosynthesis (cofactor biosynthesis) in Acinetobacter shaoyimingii.
